Pathway: ABC transporters - Leisingera methylohalidivorans
KEGG pathway lmd02010
Organism: Leisingera methylohalidivorans (Prokaryotes > Bacteria > Alphaproteobacteria > Leisingera)
Genes are placed on KEGG's reference pathway by orthology. The organism may not use every step.
Only part of this genome's gene assignments is listed here.
Class: Environmental Information Processing > Membrane transport

Interactions and regulation (reference wiring, genes placed by orthology)
- Key: -> activation, -| inhibition, => induced expression, =| repressed expression, --- binding, -+- dissociation, ..> indirect effect, -/- lost interaction, ... state change.
- Orthophosphate is linked to METH_08385 [pstB] (relation type not given)
- Tungstate is linked to METH_01970 [tupC] (relation type not given)
- Nitrate/Nitrite/Cyanate is linked to METH_22180 [nrtC] (relation type not given)
- Orthophosphoric monoester is linked to the complex of METH_03620 [phnC]/METH_16805 [phnC] + METH_03630 [phnE]/METH_16810 [phnE]/METH_16815 [phnE] (relation type not given)
- Capsular polysaccharide is linked to METH_05215 [kpsT] (relation type not given)
- Taurine is linked to the complex of METH_14680 [tauB] + METH_14685 [tauA] (relation type not given)
- Spermidine/Putrescine is linked to the complex of METH_14655 [potA]/METH_21445 [potA]/METH_21820 [potA] + METH_14650 [potB]/METH_21455 [potB] (relation type not given)
- Thiamine is linked to METH_20580 [thiQ] (relation type not given)
- Fe3+ is linked to the complex of METH_11975 [afuC]/METH_17445 [afuC]/METH_22705 [afuC] + METH_22700 [afuB] + METH_22710 [afuA] (relation type not given)
- Molybdate is linked to the complex of METH_23295 [modC] + modB + METH_23305 [modA] (relation type not given)
- L-Amino acid is linked to artP (relation type not given)
- Lipoprotein is linked to METH_06245 [lolC_E_F] (relation type not given)
- Putrescine is linked to the complex of METH_20820 [potI] + METH_20830 [potG] + METH_20835 [potF] (relation type not given)
- Lipopolysaccharide is linked to METH_19745 [lptB] (relation type not given)
- Heme is linked to METH_07970 [ccmA] (relation type not given)
- Betaine/Choline/L-Proline is linked to the complex of METH_12740 [proV] group (METH_12740 [proV], METH_17905 [proV], METH_18160 [proV], METH_22215 [proV]) + METH_18165 [proW] + METH_12745 [proX] group (METH_12745 [proX], METH_12750 [proX], METH_17900 [proX], METH_22225 [proX]) (relation type not given)
- L-Valine/L-Leucine/L-Isoleucine is linked to the complex of METH_00255 [livF] group (METH_00255 [livF], METH_07485 [livF], METH_08315 [livF], METH_21485 [livF]) + METH_00225 [livG] group (METH_00225 [livG], METH_07490 [livG], METH_08320 [livG], METH_21490 [livG]) + METH_00245 [livM]/METH_08305 [livM]/METH_21495 [livM] + METH_00230 [livH] group (METH_00230 [livH], METH_07500 [livH], METH_08310 [livH], METH_21500 [livH]) + METH_00250 [livK] group (METH_00250 [livK], METH_07505 [livK], METH_08325 [livK], METH_18520 [livK], METH_21505 [livK]) (relation type not given)
- Fe(III)dicitrate is linked to METH_23575 [fecE] (relation type not given)
- Zinc cation is linked to znuC (relation type not given)
- Fe2+/Manganese is linked to METH_15495 [sitA] (relation type not given)
- sn-Glycerol 3-phosphate is linked to METH_21725 [ugpC] (relation type not given)
- Glycerol is linked to METH_14220 [glpS] (relation type not given)

Genes
- METH_00225: branched-chain amino acid ABC transporter ATP-binding protein [K01995]
- METH_07490: branched-chain amino acid ABC transporter ATP-binding protein [K01995]
- METH_08320: branched-chain amino acid ABC transporter ATPase [K01995]
- METH_21490: branched-chain amino acid ABC transporter substrate-binding protein [K01995]
- METH_00255: branched-chain amino acid ABC transporter ATP-binding protein [K01996]
- METH_07485: ABC transporter [K01996]
- METH_08315: branched-chain amino acid ABC transporter ATPase [K01996]
- METH_21485: ABC transporter ATP-binding protein [K01996]
- METH_00230: ABC transporter permease [K01997]
- METH_07500: ABC transporter permease [K01997]
- METH_08310: branched-chain amino acid ABC transporter permease [K01997]
- METH_21500: ABC transporter permease [K01997]
- METH_00245: ABC transporter permease [K01998]
- METH_08305: branched-chain amino acid ABC transporter permease [K01998]
- METH_21495: ABC transporter permease [K01998]
- METH_00250: ABC transporter permease [K01999]
- METH_07505: branched-chain amino acid ABC transporter substrate-binding protein [K01999]
- METH_08325: branched-chain amino acid ABC transporter substrate-binding protein [K01999]
- METH_18520: ABC transporter substrate-binding protein [K01999]
- METH_21505: ABC transporter substrate-binding protein [K01999]
- METH_12740: ABC transporter ATP-binding protein [K02000; EC 7.6.2.9]
- METH_17905: ABC transporter ATP-binding protein [K02000; EC 7.6.2.9]
- METH_18160: ABC transporter ATP-binding protein [K02000; EC 7.6.2.9]
- METH_22215: glycine/betaine ABC transporter [K02000; EC 7.6.2.9]
- METH_18165: glycine/betaine ABC transporter permease [K02001]
- METH_12745: glycine/betaine ABC transporter substrate-binding protein [K02002]
- METH_12750: glycine/betaine ABC transporter substrate-binding protein [K02002]
- METH_17900: ABC transporter [K02002]
- METH_22225: glycine/betaine ABC transporter substrate-binding protein [K02002]
- METH_11975: ABC transporter ATPase [K02010; EC 7.2.2.7]
- METH_17445: iron ABC transporter ATP-binding protein [K02010; EC 7.2.2.7]
- METH_22705: amino acid ABC transporter substrate-binding protein [K02010; EC 7.2.2.7]
- METH_22700: iron ABC transporter permease [K02011]
- METH_22710: phosphonate ABC transporter substrate-binding protein [K02012]
- METH_23295: molybdenum ABC transporter ATP-binding protein [K02017; EC 7.3.2.5]
- modB (METH_23300): molybdate transport system permease protein [K02018]
- METH_23305: molybdenum ABC transporter substrate-binding protein [K02020]
- METH_08385: phosphate ABC transporter ATP-binding protein [K02036; EC 7.3.2.1]
- METH_03620: phosphonate ABC transporter ATP-binding protein [K02041; EC 7.3.2.2]
- METH_16805: phosphonate ABC transporter ATP-binding protein [K02041; EC 7.3.2.2]
- METH_03630: phosphonate ABC transporter permease [K02042]
- METH_16810: phosphonate ABC transporter permease [K02042]
- METH_16815: phosphonate ABC transporter permease [K02042]
- METH_20580: thiamine ABC transporter ATP-binding protein [K02062; EC 7.6.2.15]
- METH_07970: cytochrome C biogenesis protein CcmA [K02193; EC 7.6.2.5]
- METH_21725: sn-glycerol-3-phosphate ABC transporter ATP-binding protein [K05816; EC 7.6.2.10]
- METH_01970: sulfate ABC transporter ATP-binding protein [K06857; EC 7.3.2.6]
- METH_19745: ABC transporter ATP-binding protein [K06861; EC 7.5.2.5]
- METH_05215: ABC transporter [K09689; EC 7.6.2.12]
- METH_06245: ABC transporter substrate-binding protein [K09808]
- METH_03245: cell division protein FtsX [K09811]
- znuC (METH_22490): zinc transporter [K09817; EC 7.2.2.20]
- artP (METH_01265): arginine ABC transporter ATP-binding protein [K09972; EC 7.4.2.1]
- METH_14680: taurine ABC transporter ATP-binding protein [K10831; EC 7.6.2.7]
- METH_14650: ABC transporter permease [K11071]
- METH_21455: ABC transporter permease [K11071]
- METH_14655: ABC transporter ATP-binding protein [K11072; EC 7.6.2.11]
- METH_21445: ABC transporter ATP-binding protein [K11072; EC 7.6.2.11]
- METH_21820: spermidine/putrescine ABC transporter ATP-binding protein [K11072; EC 7.6.2.11]
- METH_20835: putrescine/spermidine ABC transporter substrate-binding protein [K11073]
- METH_20820: putrescine/spermidine ABC transporter permease [K11074]
- METH_20830: ABC transporter ATP-binding protein [K11076; EC 7.6.2.16]
- METH_05440: ABC transporter ATP-binding protein [K11085; EC 7.5.2.6]
- METH_15495: iron ABC transporter substrate-binding protein [K11604]
- METH_15135: peptide ABC transporter ATPase [K12536]
- METH_14515: ABC transporter ATP-binding protein [K12541]
- METH_14685: taurine ABC transporter substrate-binding protein [K15551]
- METH_22180: ABC transporter ATPase [K15578; EC 7.3.2.4]
- METH_14220: ABC transporter ATP-binding protein [K17324]
- METH_23575: hypothetical protein [K23184; EC 7.2.2.18]
